Minicystis-rosea (paromita98/RECONSTRUCTION-OF-GENOME-SCALE-METABOLIC-MODEL): 1,3-dimethylbenzene degradation to 3-methylbenzoate
Organism: Minicystis rosea
14 reactions and 12 genes.

reaction | equation | compartment | EC | gene rule | PMID
rxn00957_c0: 4-hydroxybenzaldehyde:NAD+ oxidoreductase | H2O + NAD + p-Hydroxybenzaldehyde ⇌ 2 H+ + NADH + 4-Hydroxybenzoate | cytosol | 1.2.1.28 | NZ_CP016211_1_13020387_13018873 or NZ_CP016211_1_15517310_15515865 or NZ_CP016211_1_6107594_6108952 or NZ_CP016211_1_6728941_6727532 | -
rxn01293_c0: Aromatic alcohol:NAD+ oxidoreductase | NAD + Phenylcarbinol ⇌ H+ + NADH + Benzaldehyde | cytosol | 1.1.1.90 | NZ_CP016211_1_13302385_13303479 | -
rxn01032_c0: Benzaldehyde:NAD+ oxidoreductase | H2O + NAD + Benzaldehyde ⇌ 2 H+ + NADH + Benzoate | cytosol | 1.2.1.29 | NZ_CP016211_1_15517310_15515865 or NZ_CP016211_1_2927564_2926212 or NZ_CP016211_1_3965251_3966504 or NZ_CP016211_1_6107717_6108952 or NZ_CP016211_1_6728974_6727532 | -
rxn01597_c0: cyclohexanol:NAD+ oxidoreductase | H+ + NADH + Cyclohexanone ⇌ NAD + Hexalin | cytosol | 1.1.1.90 | NZ_CP016211_1_13302385_13303479 | -
rxn01902_c0: Phenylethylalcohol:NAD+ oxidoreductase | NAD + 2-phenylethanol ⇌ H+ + NADH + alpha-Tolualdehyde | cytosol | 1.1.1.90 | NZ_CP016211_1_3667514_3666414 | -
rxn02996_c0: 4-Hydroxyphenylethanol:NAD+ oxidoreductase | NAD + Tyrosol ⇌ H+ + NADH + 4-Hydroxyphenylacetaldehyde | cytosol | 1.1.1.90 | NZ_CP016211_1_3667514_3666414 | -
rxn03547_c0: p-Cumic alcohol:NAD+ oxidoreductase | NAD + p-Cumic alcohol ⇌ H+ + NADH + Cuminaldehyde | cytosol | 1.1.1.90 | NZ_CP016211_1_13302385_13303479 | -
rxn03594_c0: 4-Methylbenzyl alcohol:NAD+ oxidoreductase | NAD + 4-Tolylcarbinol ⇌ H+ + NADH + p-Tolualdehyde | cytosol | 1.1.1.90 | NZ_CP016211_1_13302385_13303479 | -
rxn03601_c0: p-Methylbenzaldehyde:NADP+ oxidoreductase | H2O + NADP + p-Tolualdehyde ⇌ 2 H+ + NADPH + Toluate | cytosol | 1.2.1.7 | NZ_CP016211_1_15299171_15297720 or NZ_CP016211_1_15517310_15515865 or NZ_CP016211_1_2847143_2848453 or NZ_CP016211_1_3965251_3966504 or NZ_CP016211_1_6107594_6108952 | -
rxn03649_c0: Benzyl alcohol dehydrogenase | NAD + 3-methylbenzylalcohol ⇌ H+ + NADH + m-Tolualdehyde | cytosol | 1.1.1.90 | NZ_CP016211_1_13302385_13303479 | -
rxn03935_c0: rxn03935 | H2O + NADP + m-Tolualdehyde ⇌ 2 H+ + NADPH + m-toluate | cytosol | 1.2.1.7 | NZ_CP016211_1_15299171_15297720 or NZ_CP016211_1_15517310_15515865 or NZ_CP016211_1_2847143_2848453 or NZ_CP016211_1_3965251_3966504 or NZ_CP016211_1_6107594_6108952 | -
rxn03650_c0: rxn03650 | NAD + 2-Methylbenzyl alcohol ⇌ H+ + NADH + o-Tolualdehyde | cytosol | 1.1.1.90 | NZ_CP016211_1_13302385_13303479 | -
rxn03934_c0: rxn03934 | H2O + NADP + o-Tolualdehyde ⇌ 2 H+ + NADPH + o-Toluate | cytosol | 1.2.1.7 | NZ_CP016211_1_15299171_15297720 or NZ_CP016211_1_15517310_15515865 or NZ_CP016211_1_2847143_2848453 or NZ_CP016211_1_3965251_3966504 or NZ_CP016211_1_6107594_6108952 | -
rxn07482_c0: 3-hydroxybenzaldehyde:NAD+ oxidoreductase | H2O + NAD + 3-Hydroxybenzaldehyde ⇌ 2 H+ + NADH + 3-Hydroxybenzoate | cytosol | 1.2.1.28 | NZ_CP016211_1_13020387_13018873 or NZ_CP016211_1_15517310_15515865 or NZ_CP016211_1_6107594_6108952 or NZ_CP016211_1_6728941_6727532 | -